MapMan bin: Protein homeostasis > protein quality control > ER Quality Control (ERQC) machinery > calnexin/calreticulin chaperone system > CNX-CRT cycle
Species: Populus trichocarpa
Database: MapMan bin assignment (PLAZA 5.0)
Identifier: 19.1.1.1.1
Parent bin: Protein homeostasis > protein quality control > ER Quality Control (ERQC) machinery > calnexin/calreticulin chaperone system
Child terms with annotated genes: Protein homeostasis > protein quality control > ER Quality Control (ERQC) machinery > calnexin/calreticulin chaperone system > CNX-CRT cycle > lectin chaperone (CNX) (3); Protein homeostasis > protein quality control > ER Quality Control (ERQC) machinery > calnexin/calreticulin chaperone system > CNX-CRT cycle > lectin chaperone (CRT) (5)

Protein homeostasis > protein quality control > ER Quality Control (ERQC) machinery > calnexin/calreticulin chaperone system > CNX-CRT cycle > lectin chaperone (CNX) (3):
LOC7456666, LOC7484903, Potri.001G070600

Protein homeostasis > protein quality control > ER Quality Control (ERQC) machinery > calnexin/calreticulin chaperone system > CNX-CRT cycle > lectin chaperone (CRT) (5):
LOC112327650, LOC18100843, LOC18106880, LOC7459231, LOC7478905
